Organism: Xanthomonas pisi. Proteins placed by automatic annotation (unreviewed entries).

Member: aldose 1-epimerase (EC 5.1.3.3). Genes: XpiCFBP4643_05170 (A0A2S7D6Q9)
  alpha-D-glucose = beta-D-glucose [RHEA:10264]

Pathway: hexose metabolism (carbohydrate metabolism) in Xanthomonas pisi.
